# Fatty acid biosynthesis - Acidovorax temperans
KEGG pathway atem00061
Organism: Acidovorax temperans (Prokaryotes > Bacteria > Betaproteobacteria > Acidovorax)
Genes are placed on KEGG's reference pathway by orthology. The organism may not use every step.
Class: Metabolism > Lipid metabolism

Fatty acid biosynthesis, elongation (module M00083, complete in this genome)
1) Acetyl-[acyl-carrier protein] + Malonyl-[acyl-carrier protein] => Acetoacetyl-[acp]. Acetyl-[acyl-carrier protein] + Malonyl-[acyl-carrier protein] <=> Acetoacetyl-[acp] + CO2 + Acyl-carrier protein (R04355, EC 2.3.1.179, 2.3.1.41). Catalysed by 3-oxoacyl-[acyl-carrier-protein] synthase I: fabB (PQV96_17765); 3-oxoacyl-[acyl-carrier-protein] synthase II: fabF (PQV96_15905).
2) Acetoacetyl-[acp] <=> (3R)-3-Hydroxybutanoyl-[acyl-carrier protein]. (3R)-3-Hydroxybutanoyl-[acyl-carrier protein] + NADP+ <=> Acetoacetyl-[acp] + NADPH + H+ (R04533, EC 1.1.1.100). Catalysed by 3-oxoacyl-[acyl-carrier protein] reductase: PQV96_00880, PQV96_06980, PQV96_07100, PQV96_10355, PQV96_14700, fabG (PQV96_15915), PQV96_21450.
3) (3R)-3-Hydroxybutanoyl-[acyl-carrier protein] <=> But-2-enoyl-[acyl-carrier protein]. (3R)-3-Hydroxybutanoyl-[acyl-carrier protein] <=> But-2-enoyl-[acyl-carrier protein] + H2O (R04428, EC 4.2.1.59). Catalysed by 3-hydroxyacyl-[acyl-carrier protein] dehydratase / trans-2-decenoyl-[acyl-carrier protein] isomerase: fabA (PQV96_17770); 3-hydroxyacyl-[acyl-carrier-protein] dehydratase: fabZ (PQV96_05560).
4) But-2-enoyl-[acyl-carrier protein] <=> Butyryl-[acp]. Butyryl-[acp] + NAD+ <=> But-2-enoyl-[acyl-carrier protein] + NADH + H+ (R04429, EC 1.3.1.9). Catalysed by enoyl-[acyl-carrier protein] reductase I: fabI (PQV96_06235). Alternatively: Butyryl-[acp] + NADP+ <=> But-2-enoyl-[acyl-carrier protein] + NADPH + H+ (R04430, EC 1.3.1.10). Catalysed by enoyl-[acyl-carrier protein] reductase I: fabI.
5) Butyryl-[acp] + Malonyl-[acyl-carrier protein] => 3-Oxohexanoyl-[acp]. Butyryl-[acp] + Malonyl-[acyl-carrier protein] <=> 3-Oxohexanoyl-[acp] + CO2 + Acyl-carrier protein (R04952, EC 2.3.1.179, 2.3.1.41). Catalysed by 3-oxoacyl-[acyl-carrier-protein] synthase I: fabB; 3-oxoacyl-[acyl-carrier-protein] synthase II: fabF.
6) 3-Oxohexanoyl-[acp] <=> (3R)-3-Hydroxyhexanoyl-[acyl-carrier protein]. (3R)-3-Hydroxyhexanoyl-[acyl-carrier protein] + NADP+ <=> 3-Oxohexanoyl-[acp] + NADPH + H+ (R04953, EC 1.1.1.100). Catalysed by 3-oxoacyl-[acyl-carrier protein] reductase: PQV96_00880, PQV96_06980, PQV96_07100, PQV96_10355, PQV96_14700, fabG, PQV96_21450.
7) (3R)-3-Hydroxyhexanoyl-[acyl-carrier protein] <=> trans-Hex-2-enoyl-[acp]. (3R)-3-Hydroxyhexanoyl-[acyl-carrier protein] <=> trans-Hex-2-enoyl-[acp] + H2O (R04954, EC 4.2.1.59). Catalysed by 3-hydroxyacyl-[acyl-carrier protein] dehydratase / trans-2-decenoyl-[acyl-carrier protein] isomerase: fabA; 3-hydroxyacyl-[acyl-carrier-protein] dehydratase: fabZ.
8) trans-Hex-2-enoyl-[acp] <=> Hexanoyl-[acp]. Hexanoyl-[acp] + NAD+ <=> trans-Hex-2-enoyl-[acp] + NADH + H+ (R04955, EC 1.3.1.9). Catalysed by enoyl-[acyl-carrier protein] reductase I: fabI. Alternatively: Hexanoyl-[acp] + NADP+ <=> trans-Hex-2-enoyl-[acp] + NADPH + H+ (R04956, EC 1.3.1.10). Catalysed by enoyl-[acyl-carrier protein] reductase I: fabI.
9) Hexanoyl-[acp] + Malonyl-[acyl-carrier protein] => 3-Oxooctanoyl-[acp]. Hexanoyl-[acp] + Malonyl-[acyl-carrier protein] <=> 3-Oxooctanoyl-[acp] + CO2 + Acyl-carrier protein (R04957, EC 2.3.1.179, 2.3.1.41). Catalysed by 3-oxoacyl-[acyl-carrier-protein] synthase I: fabB; 3-oxoacyl-[acyl-carrier-protein] synthase II: fabF.
10) 3-Oxooctanoyl-[acp] <=> (3R)-3-Hydroxyoctanoyl-[acyl-carrier protein]. (3R)-3-Hydroxyoctanoyl-[acyl-carrier protein] + NADP+ <=> 3-Oxooctanoyl-[acp] + NADPH + H+ (R04536, EC 1.1.1.100). Catalysed by 3-oxoacyl-[acyl-carrier protein] reductase: PQV96_00880, PQV96_06980, PQV96_07100, PQV96_10355, PQV96_14700, fabG, PQV96_21450.
11) (3R)-3-Hydroxyoctanoyl-[acyl-carrier protein] <=> trans-Oct-2-enoyl-[acp]. (3R)-3-Hydroxyoctanoyl-[acyl-carrier protein] <=> trans-Oct-2-enoyl-[acp] + H2O (R04537, EC 4.2.1.59). Catalysed by 3-hydroxyacyl-[acyl-carrier protein] dehydratase / trans-2-decenoyl-[acyl-carrier protein] isomerase: fabA; 3-hydroxyacyl-[acyl-carrier-protein] dehydratase: fabZ.
12) trans-Oct-2-enoyl-[acp] <=> Octanoyl-[acp]. Octanoyl-[acp] + NAD+ <=> trans-Oct-2-enoyl-[acp] + NADH + H+ (R04958, EC 1.3.1.9). Catalysed by enoyl-[acyl-carrier protein] reductase I: fabI. Alternatively: Octanoyl-[acp] + NADP+ <=> trans-Oct-2-enoyl-[acp] + NADPH + H+ (R04959, EC 1.3.1.10). Catalysed by enoyl-[acyl-carrier protein] reductase I: fabI.
13) Octanoyl-[acp] + Malonyl-[acyl-carrier protein] => 3-Oxodecanoyl-[acp]. Octanoyl-[acp] + Malonyl-[acyl-carrier protein] <=> 3-Oxodecanoyl-[acp] + CO2 + Acyl-carrier protein (R04960, EC 2.3.1.179, 2.3.1.41). Catalysed by 3-oxoacyl-[acyl-carrier-protein] synthase I: fabB; 3-oxoacyl-[acyl-carrier-protein] synthase II: fabF.
14) 3-Oxodecanoyl-[acp] <=> (3R)-3-Hydroxydecanoyl-[acyl-carrier protein]. (3R)-3-Hydroxydecanoyl-[acyl-carrier protein] + NADP+ <=> 3-Oxodecanoyl-[acp] + NADPH (R04534, EC 1.1.1.100). Catalysed by 3-oxoacyl-[acyl-carrier protein] reductase: PQV96_00880, PQV96_06980, PQV96_07100, PQV96_10355, PQV96_14700, fabG, PQV96_21450.
15) (3R)-3-Hydroxydecanoyl-[acyl-carrier protein] <=> trans-Dec-2-enoyl-[acp]. (3R)-3-Hydroxydecanoyl-[acyl-carrier protein] <=> trans-Dec-2-enoyl-[acp] + H2O (R04535, EC 4.2.1.59). Catalysed by 3-hydroxyacyl-[acyl-carrier protein] dehydratase / trans-2-decenoyl-[acyl-carrier protein] isomerase: fabA; 3-hydroxyacyl-[acyl-carrier-protein] dehydratase: fabZ.
16) trans-Dec-2-enoyl-[acp] <=> Decanoyl-[acp]. Decanoyl-[acp] + NAD+ <=> trans-Dec-2-enoyl-[acp] + NADH + H+ (R04961, EC 1.3.1.9). Catalysed by enoyl-[acyl-carrier protein] reductase I: fabI. Alternatively: Decanoyl-[acp] + NADP+ <=> trans-Dec-2-enoyl-[acp] + NADPH + H+ (R04962, EC 1.3.1.10). Catalysed by enoyl-[acyl-carrier protein] reductase I: fabI.
17) Decanoyl-[acp] + Malonyl-[acyl-carrier protein] => 3-Oxododecanoyl-[acp]. Decanoyl-[acp] + Malonyl-[acyl-carrier protein] <=> 3-Oxododecanoyl-[acp] + CO2 + Acyl-carrier protein (R04963, EC 2.3.1.179, 2.3.1.41). Catalysed by 3-oxoacyl-[acyl-carrier-protein] synthase I: fabB; 3-oxoacyl-[acyl-carrier-protein] synthase II: fabF.
18) 3-Oxododecanoyl-[acp] <=> (3R)-3-Hydroxydodecanoyl-[acyl-carrier protein]. (3R)-3-Hydroxydodecanoyl-[acyl-carrier protein] + NADP+ <=> 3-Oxododecanoyl-[acp] + NADPH + H+ (R04964, EC 1.1.1.100). Catalysed by 3-oxoacyl-[acyl-carrier protein] reductase: PQV96_00880, PQV96_06980, PQV96_07100, PQV96_10355, PQV96_14700, fabG, PQV96_21450.
19) (3R)-3-Hydroxydodecanoyl-[acyl-carrier protein] <=> trans-Dodec-2-enoyl-[acp]. (3R)-3-Hydroxydodecanoyl-[acyl-carrier protein] <=> trans-Dodec-2-enoyl-[acp] + H2O (R04965, EC 4.2.1.59). Catalysed by 3-hydroxyacyl-[acyl-carrier protein] dehydratase / trans-2-decenoyl-[acyl-carrier protein] isomerase: fabA; 3-hydroxyacyl-[acyl-carrier-protein] dehydratase: fabZ.
20) trans-Dodec-2-enoyl-[acp] <=> Dodecanoyl-[acyl-carrier protein]. Dodecanoyl-[acyl-carrier protein] + NAD+ <=> trans-Dodec-2-enoyl-[acp] + NADH + H+ (R04724, EC 1.3.1.9). Catalysed by enoyl-[acyl-carrier protein] reductase I: fabI. Alternatively: Dodecanoyl-[acyl-carrier protein] + NADP+ <=> trans-Dodec-2-enoyl-[acp] + NADPH + H+ (R04725, EC 1.3.1.10). Catalysed by enoyl-[acyl-carrier protein] reductase I: fabI.
21) Dodecanoyl-[acyl-carrier protein] + Malonyl-[acyl-carrier protein] => 3-Oxotetradecanoyl-[acp]. Dodecanoyl-[acyl-carrier protein] + Malonyl-[acyl-carrier protein] <=> 3-Oxotetradecanoyl-[acp] + CO2 + Acyl-carrier protein (R04726, EC 2.3.1.179, 2.3.1.41). Catalysed by 3-oxoacyl-[acyl-carrier-protein] synthase I: fabB; 3-oxoacyl-[acyl-carrier-protein] synthase II: fabF.
22) 3-Oxotetradecanoyl-[acp] <=> (3R)-3-Hydroxytetradecanoyl-[acyl-carrier protein]. (3R)-3-Hydroxytetradecanoyl-[acyl-carrier protein] + NADP+ <=> 3-Oxotetradecanoyl-[acp] + NADPH + H+ (R04566, EC 1.1.1.100). Catalysed by 3-oxoacyl-[acyl-carrier protein] reductase: PQV96_00880, PQV96_06980, PQV96_07100, PQV96_10355, PQV96_14700, fabG, PQV96_21450.
23) (3R)-3-Hydroxytetradecanoyl-[acyl-carrier protein] <=> trans-Tetradec-2-enoyl-[acp]. (3R)-3-Hydroxytetradecanoyl-[acyl-carrier protein] <=> trans-Tetradec-2-enoyl-[acp] + H2O (R04568, EC 4.2.1.59). Catalysed by 3-hydroxyacyl-[acyl-carrier protein] dehydratase / trans-2-decenoyl-[acyl-carrier protein] isomerase: fabA; 3-hydroxyacyl-[acyl-carrier-protein] dehydratase: fabZ.
24) trans-Tetradec-2-enoyl-[acp] <=> Tetradecanoyl-[acp]. Tetradecanoyl-[acp] + NAD+ <=> trans-Tetradec-2-enoyl-[acp] + NADH + H+ (R04966, EC 1.3.1.9). Catalysed by enoyl-[acyl-carrier protein] reductase I: fabI. Alternatively: Tetradecanoyl-[acp] + NADP+ <=> trans-Tetradec-2-enoyl-[acp] + NADPH + H+ (R04967, EC 1.3.1.10). Catalysed by enoyl-[acyl-carrier protein] reductase I: fabI.
25) Tetradecanoyl-[acp] + Malonyl-[acyl-carrier protein] => 3-Oxohexadecanoyl-[acp]. Tetradecanoyl-[acp] + Malonyl-[acyl-carrier protein] <=> 3-Oxohexadecanoyl-[acp] + CO2 + Acyl-carrier protein (R04968, EC 2.3.1.179, 2.3.1.41). Catalysed by 3-oxoacyl-[acyl-carrier-protein] synthase I: fabB; 3-oxoacyl-[acyl-carrier-protein] synthase II: fabF.
26) 3-Oxohexadecanoyl-[acp] <=> (3R)-3-Hydroxypalmitoyl-[acyl-carrier protein]. (3R)-3-Hydroxypalmitoyl-[acyl-carrier protein] + NADP+ <=> 3-Oxohexadecanoyl-[acp] + NADPH + H+ (R04543, EC 1.1.1.100). Catalysed by 3-oxoacyl-[acyl-carrier protein] reductase: PQV96_00880, PQV96_06980, PQV96_07100, PQV96_10355, PQV96_14700, fabG, PQV96_21450.
27) (3R)-3-Hydroxypalmitoyl-[acyl-carrier protein] <=> trans-Hexadec-2-enoyl-[acp]. (3R)-3-Hydroxypalmitoyl-[acyl-carrier protein] <=> trans-Hexadec-2-enoyl-[acp] + H2O (R04544, EC 4.2.1.59). Catalysed by 3-hydroxyacyl-[acyl-carrier protein] dehydratase / trans-2-decenoyl-[acyl-carrier protein] isomerase: fabA; 3-hydroxyacyl-[acyl-carrier-protein] dehydratase: fabZ.
28) trans-Hexadec-2-enoyl-[acp] <=> Hexadecanoyl-[acp]. Hexadecanoyl-[acp] + NAD+ <=> trans-Hexadec-2-enoyl-[acp] + NADH + H+ (R04969, EC 1.3.1.9). Catalysed by enoyl-[acyl-carrier protein] reductase I: fabI. Alternatively: Hexadecanoyl-[acp] + NADP+ <=> trans-Hexadec-2-enoyl-[acp] + NADPH + H+ (R04970, EC 1.3.1.10). Catalysed by enoyl-[acyl-carrier protein] reductase I: fabI.

Fatty acid biosynthesis, initiation (module M00082, complete in this genome)
1) Acetyl-CoA <=> Malonyl-CoA. ATP + Acetyl-CoA + HCO3- <=> ADP + Orthophosphate + Malonyl-CoA (R00742, EC 6.4.1.2). Catalysed by acetyl-CoA carboxylase, biotin carboxylase subunit: accC (PQV96_04325); acetyl-CoA carboxylase carboxyl transferase subunit alpha: PQV96_12040; acetyl-CoA carboxylase carboxyl transferase subunit beta: accD (PQV96_15790); acetyl-CoA carboxylase biotin carboxyl carrier protein: accB (PQV96_04320); acetyl-CoA/propionyl-CoA/long-chain acyl-CoA carboxylase, biotin carboxylase, biotin carboxyl carrier protein: PQV96_13970.
2) Malonyl-CoA => Malonyl-[acyl-carrier protein]. Malonyl-CoA + Acyl-carrier protein <=> CoA + Malonyl-[acyl-carrier protein] (R01626, EC 2.3.1.39). Catalysed by [acyl-carrier-protein] S-malonyltransferase: fabD (PQV96_15920).
3) From the substrate of step 1: Acetyl-CoA => Acetyl-[acyl-carrier protein]. Reaction R01624. No gene is listed for this step.
4) Acetyl-[acyl-carrier protein] + Malonyl-[acyl-carrier protein] => Acetoacetyl-[acp]. Reaction R04355 (fabB, fabF), as in step 1 of module M00083.
- Alternative to steps 3-4: Acetyl-CoA + Malonyl-[acyl-carrier protein] => Acetoacetyl-[acp]. Acetyl-CoA + Malonyl-[acyl-carrier protein] <=> Acetoacetyl-[acp] + CoA + CO2 (R10707, EC 2.3.1.180). Catalysed by 3-oxoacyl-[acyl-carrier-protein] synthase III: PQV96_15925.

Further reactions
- Hexadecanoic acid => Palmitoyl-CoA. ATP + Hexadecanoic acid + CoA <=> AMP + Palmitoyl-CoA + Diphosphate (R01280, EC 6.2.1.3). Catalysed by long-chain-fatty-acid---CoA ligase: PQV96_01220, PQV96_06915, PQV96_17820, PQV96_18205.
- Acyl-[acyl-carrier protein] + Malonyl-[acyl-carrier protein] => 3-Oxoacyl-[acyl-carrier protein]. Acyl-[acyl-carrier protein] + Malonyl-[acyl-carrier protein] <=> 3-Oxoacyl-[acyl-carrier protein] + CO2 + Acyl-carrier protein (R02768, EC 2.3.1.179, 2.3.1.41). Catalysed by 3-oxoacyl-[acyl-carrier-protein] synthase I: fabB; 3-oxoacyl-[acyl-carrier-protein] synthase II: fabF.
- 3-Oxoacyl-[acyl-carrier protein] <=> (3R)-3-Hydroxyacyl-[acyl-carrier protein]. (3R)-3-Hydroxyacyl-[acyl-carrier protein] + NADP+ <=> 3-Oxoacyl-[acyl-carrier protein] + NADPH + H+ (R02767, EC 1.1.1.100). Catalysed by 3-oxoacyl-[acyl-carrier protein] reductase: PQV96_00880, PQV96_06980, PQV96_07100, PQV96_10355, PQV96_14700, fabG, PQV96_21450.
- (3R)-3-Hydroxyacyl-[acyl-carrier protein] <=> trans-2,3-Dehydroacyl-[acyl-carrier protein]. (3R)-3-Hydroxyacyl-[acyl-carrier protein] <=> trans-2,3-Dehydroacyl-[acyl-carrier protein] + H2O (R10208, EC 4.2.1.59). Catalysed by 3-hydroxyacyl-[acyl-carrier protein] dehydratase / trans-2-decenoyl-[acyl-carrier protein] isomerase: fabA; 3-hydroxyacyl-[acyl-carrier-protein] dehydratase: fabZ.
- trans-2,3-Dehydroacyl-[acyl-carrier protein] <=> Acyl-[acyl-carrier protein]. Acyl-[acyl-carrier protein] + NAD+ <=> trans-2,3-Dehydroacyl-[acyl-carrier protein] + NADH + H+ (R01403, EC 1.3.1.9). Catalysed by enoyl-[acyl-carrier protein] reductase I: fabI.
- trans-2,3-Dehydroacyl-[acyl-carrier protein] <=> Acyl-[acyl-carrier protein]. Acyl-[acyl-carrier protein] + NADP+ <=> trans-2,3-Dehydroacyl-[acyl-carrier protein] + NADPH + H+ (R01404, EC 1.3.1.10). Catalysed by enoyl-[acyl-carrier protein] reductase I: fabI.
- Hexadecanoyl-[acp] + Malonyl-[acyl-carrier protein] => 3-Oxostearoyl-[acp]. Hexadecanoyl-[acp] + Malonyl-[acyl-carrier protein] <=> 3-Oxostearoyl-[acp] + Acyl-carrier protein + CO2 (R07762, EC 2.3.1.179, 2.3.1.41). Catalysed by 3-oxoacyl-[acyl-carrier-protein] synthase I: fabB; 3-oxoacyl-[acyl-carrier-protein] synthase II: fabF.
- 3-Oxostearoyl-[acp] <=> (3R)-3-Hydroxyoctadecanoyl-[acyl-carrier protein]. 3-Oxostearoyl-[acp] + NADPH + H+ <=> (3R)-3-Hydroxyoctadecanoyl-[acyl-carrier protein] + NADP+ (R07763, EC 1.1.1.100). Catalysed by 3-oxoacyl-[acyl-carrier protein] reductase: PQV96_00880, PQV96_06980, PQV96_07100, PQV96_10355, PQV96_14700, fabG, PQV96_21450.
- (3R)-3-Hydroxyoctadecanoyl-[acyl-carrier protein] <=> (2E)-Octadecenoyl-[acp]. (3R)-3-Hydroxyoctadecanoyl-[acyl-carrier protein] <=> (2E)-Octadecenoyl-[acp] + H2O (R07764, EC 2.3.1.-, 4.2.1.-). Catalysed by 3-hydroxyacyl-[acyl-carrier-protein] dehydratase: fabZ.
- (2E)-Octadecenoyl-[acp] <=> Octadecanoyl-[acyl-carrier protein]. (2E)-Octadecenoyl-[acp] + NADH + H+ <=> Octadecanoyl-[acyl-carrier protein] + NAD+ (R07765, EC 1.3.1.9). Catalysed by enoyl-[acyl-carrier protein] reductase I: fabI.
- trans-Dec-2-enoyl-[acp] <=> cis-Dec-3-enoyl-[acp] (R07639, EC 5.3.3.14). Catalysed by 3-hydroxyacyl-[acyl-carrier protein] dehydratase / trans-2-decenoyl-[acyl-carrier protein] isomerase: fabA.
- Long-chain fatty acid => Long-chain acyl-CoA. ATP + Long-chain fatty acid + CoA <=> AMP + Diphosphate + Long-chain acyl-CoA (R00390, EC 6.2.1.3). Catalysed by long-chain-fatty-acid---CoA ligase: PQV96_01220, PQV96_06915, PQV96_17820, PQV96_18205.

Other genes on the map
- acpP (PQV96_15910): acyl carrier protein [K02078]

Modules complete in this genome
- beta-Oxidation, acyl-CoA synthesis (M00086)
- Fatty acid biosynthesis, initiation (M00082)
- Fatty acid biosynthesis, elongation (M00083)
